A KEGG organism pathway
Organism: Silicimonas algicola (Prokaryotes > Bacteria > Alphaproteobacteria > Silicimonas)
The steps and any description are KEGG's general ones. This genome's genes are matched to them by orthology.

Reactions:
  Geranylgeranyl diphosphate => Prephytoene diphosphate. 2 Geranylgeranyl diphosphate <=> Diphosphate + Prephytoene diphosphate (R02065, EC 2.5.1.32). Catalysed by 15-cis-phytoene synthase: EF888_12185.
  Prephytoene diphosphate => 15-cis-Phytoene. Prephytoene diphosphate <=> Diphosphate + 15-cis-Phytoene (R04218, EC 2.5.1.32). Catalysed by 15-cis-phytoene synthase: EF888_12185.
  Prephytoene diphosphate => 15-cis-Phytoene. Prephytoene diphosphate <=> all-trans-Phytoene + Diphosphate (R07270, EC 2.5.1.32). Catalysed by 15-cis-phytoene synthase: EF888_12185.

Name of this pathway: Carotenoid biosynthesis - Silicimonas algicola
KEGG pathway salo00906
Class: Metabolism > Metabolism of terpenoids and polyketides
